Lipoprotein biosynthesis (signal peptide cleavage) in Winogradskyella epiphytica

Class: Protein modification. Proteins placed by automatic annotation (unreviewed entries).

Other members. Genes: lspA (DFQ11_10440, A0A2V4XDY0), lspA (DFQ11_101515, A0A2V4Y2J1)
